pancreatic cancer pathway
Chinchilla lanigera, Rat Genome Database Pathway Ontology annotations

Pancreatic cancer, a malignant tumor of the pancreas, has both genetic and predisposing factors. Deregulated pathways, such as TGF-B, PI3K-Akt or RAF/MEK/ERK, have been implicated in the development of pancreatic cancer.

Identifier: PW:0000626
Synonyms: malignant neoplasm of pancreas pathway
Parent terms: is a digestive system cancer pathway; is a endocrine gland cancer pathway
Evidence codes: ISO sequence orthology

Genes annotated directly (27):
- Actl6a (actin like 6A): ISO PMID:23355908
- Akt2 (AKT serine/threonine kinase 2): ISO PMID:19506583
- Arid1a (AT-rich interaction domain 1A): ISO PMID:23355908
- Arid1b (AT-rich interaction domain 1B): ISO PMID:23355908
- Boc (BOC cell adhesion associated, oncogene regulated): ISO PMID:18772397
- Egf (epidermal growth factor): ISO PMID:19506583
- Egfr (epidermal growth factor receptor): ISO PMID:19506583
- Gli1 (GLI family zinc finger 1): ISO PMID:18772397
- Gli3 (GLI family zinc finger 3): ISO PMID:18772397
- Ilk (integrin linked kinase): ISO PMID:18772397
- Itga11 (integrin subunit alpha 11): ISO PMID:18772397
- Itga4 (integrin subunit alpha 4): ISO PMID:18772397
- Itga9 (integrin subunit alpha 9): ISO PMID:18772397
- Kras (KRAS proto-oncogene, GTPase): ISO PMID:18772397
- Lrp2 (LDL receptor related protein 2): ISO PMID:18772397
- Met (MET proto-oncogene, receptor tyrosine kinase): ISO PMID:19506583
- Pbrm1 (polybromo 1): ISO PMID:23355908
- Pten (phosphatase and tensin homolog): ISO PMID:19506583
- Shh (sonic hedgehog signaling molecule): ISO PMID:19506583
- Smad3 (SMAD family member 3): ISO PMID:18772397
- Smad4 (SMAD family member 4): ISO PMID:18772397
- Smarca4 (SWI/SNF related BAF chromatin remodeling complex subunit ATPase 4): ISO PMID:23355908
- Tcf7l2 (transcription factor 7 like 2): ISO PMID:18772397
- Tgfa (transforming growth factor alpha): ISO PMID:19506583
- Tgfbr2 (transforming growth factor beta receptor 2): ISO PMID:18772397
- Tp53 (tumor protein p53): ISO PMID:18772397
- Wnt9a (Wnt family member 9A): ISO PMID:18772397
